XMP biosynthesis via de novo pathway in Ruegeria halocynthiae

Class: Purine metabolism. Proteins placed by automatic annotation (unreviewed entries).

Sub-pathway: XMP from IMP
Step 1 of 1: IMP dehydrogenase (EC 1.1.1.205). Genes: guaB (SAMN05444358_101709, A0A1H2T6S7)
  IMP + NAD(+) + H2O = XMP + NADH + H(+) [RHEA:11708]
